C5-branched dibasic acid metabolism in Haemonchus contortus
Subsystem of Haecon_GEMv03_fromWorm (haecon-GEM), a genome-scale metabolic model of Haemonchus contortus. It holds 8 reactions and 6 genes.

1. Itaconate:CoA ligase (GDP-forming), EC 6.2.1.5
   CoA + GTP + itaconate ⇌ GDP + itaconyl-CoA + Pi  (mitochondria)
   Genes: ((V3C99_000877 or V3C99_007948) and V3C99_009232) or ((V3C99_000877 or V3C99_007948) and V3C99_010971)

2. Itaconate:CoA ligase (ADP-forming), EC 6.2.1.5
   ADP + itaconyl-CoA + Pi ⇌ ATP + CoA + itaconate  (mitochondria)
   Genes: ((V3C99_000877 or V3C99_007948) and V3C99_009232) or ((V3C99_000877 or V3C99_007948) and V3C99_010971)

3. (3S)-citramalyl-CoA hydro-lyase (itaconyl-CoA-forming), EC 4.2.1.56
   H2O + itaconyl-CoA → (3S)-citramalyl-CoA  (mitochondria)
   Genes: V3C99_008624
   Evidence: PMID 29056341

4. MAR08665, EC 4.2.1.56
   (3S)-citramalyl-CoA ⇌ H2O + mesaconyl-CoA  (mitochondria)

5. MAR08667, EC 6.2.1.5
   ADP + mesaconyl-CoA + Pi ⇌ ATP + CoA + mesaconate  (mitochondria)
   Genes: ((V3C99_000877 or V3C99_007948) and V3C99_009232) or ((V3C99_000877 or V3C99_007948) and V3C99_010971)

6. MAR08668, EC 6.2.1.5
   CoA + GTP + mesaconate ⇌ GDP + mesaconyl-CoA + Pi  (mitochondria)
   Genes: ((V3C99_000877 or V3C99_007948) and V3C99_009232) or ((V3C99_000877 or V3C99_007948) and V3C99_010971)

7. MAR08669
   H2O + mesaconyl-CoA → acetyl-CoA + pyruvate  (mitochondria)

8. (3S)-citramalyl-CoA pyruvate-lyase (acetyl-CoA-forming), EC 4.1.3.25
   (3S)-citramalyl-CoA → acetyl-CoA + pyruvate  (mitochondria)
   Genes: V3C99_016103
   Evidence: PMID 24334609

Genes: V3C99_000877, V3C99_007948, V3C99_009232, V3C99_010971, V3C99_008624, V3C99_016103